Organism: Sphingomonas alpina. Proteins placed by automatic annotation (unreviewed entries).

Sub-pathway: glycine from L-threonine
Step 2 of 2: glycine C-acetyltransferase (EC 2.3.1.29). Genes: kbl (H3Z74_18040, A0A7H0LG25)
  glycine + acetyl-CoA = (2S)-2-amino-3-oxobutanoate + CoA [RHEA:20736]

Pathway: L-threonine degradation via oxydo-reductase pathway (amino-acid degradation) in Sphingomonas alpina.
